Organism: Paenibacillus xylanilyticus. Proteins placed by automatic annotation (unreviewed entries).

Sub-pathway: IMP from 5-formamido-1-(5-phospho-D-ribosyl)imidazole-4-carboxamide
Step 1 of 1: IMP cyclohydrolase (EC 3.5.4.10); phosphoribosylaminoimidazolecarboxamide formyltransferase (EC 2.1.2.3). Genes: purH (HP552_02055, A0A7Y6ETV7)
  IMP + H2O = 5-formamido-1-(5-phospho-D-ribosyl)imidazole-4-carboxamide [RHEA:18445]
  (6R)-10-formyltetrahydrofolate + 5-amino-1-(5-phospho-beta-D-ribosyl)imidazole-4-carboxamide = 5-formamido-1-(5-phospho-D-ribosyl)imidazole-4-carboxamide + (6S)-5,6,7,8-tetrahydrofolate [RHEA:22192]

Sub-pathway: N(1)-(5-phospho-D-ribosyl)glycinamide from 5-phospho-alpha-D-ribose 1-diphosphate
Step 1 of 2: amidophosphoribosyltransferase (EC 2.4.2.14). Genes: purF (HP552_02035, A0A7Y6BTU8)
  5-phospho-beta-D-ribosylamine + L-glutamate + diphosphate = 5-phospho-alpha-D-ribose 1-diphosphate + L-glutamine + H2O [RHEA:14905]
Step 2 of 2: phosphoribosylamine--glycine ligase (EC 6.3.4.13). Genes: purD (HP552_02060, A0A7Y6EU66)
  5-phospho-beta-D-ribosylamine + glycine + ATP = N(1)-(5-phospho-beta-D-ribosyl)glycinamide + ADP + phosphate + H(+) [RHEA:17453]

Sub-pathway: N(2)-formyl-N(1)-(5-phospho-D-ribosyl)glycinamide from N(1)-(5-phospho-D-ribosyl)glycinamide (10-formyl THF route)
Step 1 of 1: phosphoribosylglycinamide formyltransferase 1 (EC 2.1.2.2). Genes: purN (HP552_02050, A0A7Y6ETS3)
  N(1)-(5-phospho-beta-D-ribosyl)glycinamide + (6R)-10-formyltetrahydrofolate = N(2)-formyl-N(1)-(5-phospho-beta-D-ribosyl)glycinamide + (6S)-5,6,7,8-tetrahydrofolate + H(+) [RHEA:15053]

Sub-pathway: N(2)-formyl-N(1)-(5-phospho-D-ribosyl)glycinamide from N(1)-(5-phospho-D-ribosyl)glycinamide (formate route)
Step 1 of 1: phosphoribosylglycinamide formyltransferase 2 (EC 6.3.1.21). Genes: purT (HP552_24035, A0A7Y6C191)
  N(1)-(5-phospho-beta-D-ribosyl)glycinamide + formate + ATP = N(2)-formyl-N(1)-(5-phospho-beta-D-ribosyl)glycinamide + ADP + phosphate + H(+) [RHEA:24829]

Sub-pathway: 5-amino-1-(5-phospho-D-ribosyl)imidazole from N(2)-formyl-N(1)-(5-phospho-D-ribosyl)glycinamide
Step 1 of 2: phosphoribosylformylglycinamidine synthase (EC 6.3.5.3). Genes: purS (HP552_02020, A0A7Y6BSB2), purL (HP552_02030, A0A7Y6BU62)
  N(2)-formyl-N(1)-(5-phospho-beta-D-ribosyl)glycinamide + L-glutamine + ATP + H2O = 2-formamido-N(1)-(5-O-phospho-beta-D-ribosyl)acetamidine + L-glutamate + ADP + phosphate + H(+) [RHEA:17129]
Step 1 of 2: phosphoribosylformylglycinamidine synthase (EC 6.3.5.3); glutaminase (EC 3.5.1.2). Genes: purQ (HP552_02025, A0A7Y6BSZ6)
  N(2)-formyl-N(1)-(5-phospho-beta-D-ribosyl)glycinamide + L-glutamine + ATP + H2O = 2-formamido-N(1)-(5-O-phospho-beta-D-ribosyl)acetamidine + L-glutamate + ADP + phosphate + H(+) [RHEA:17129]
  L-glutamine + H2O = L-glutamate + NH4(+) [RHEA:15889]
Step 2 of 2: phosphoribosylformylglycinamidine cyclo-ligase (EC 6.3.3.1). Genes: purM (HP552_02045, A0A7Y6ERM2)
  2-formamido-N(1)-(5-O-phospho-beta-D-ribosyl)acetamidine + ATP = 5-amino-1-(5-phospho-beta-D-ribosyl)imidazole + ADP + phosphate + H(+) [RHEA:23032]

Sub-pathway: 5-amino-1-(5-phospho-D-ribosyl)imidazole-4-carboxylate from 5-amino-1-(5-phospho-D-ribosyl)imidazole (N5-CAIR route)
Step 1 of 2: 5-(carboxyamino)imidazole ribonucleotide synthase (EC 6.3.4.18). Genes: purK (HP552_02005, A0A7Y6BSC0)
  5-amino-1-(5-phospho-beta-D-ribosyl)imidazole + hydrogencarbonate + ATP = 5-carboxyamino-1-(5-phospho-D-ribosyl)imidazole + ADP + phosphate + 2 H(+) [RHEA:19317]
Step 2 of 2: 5-(carboxyamino)imidazole ribonucleotide mutase (EC 5.4.99.18). Genes: purE (HP552_02000, A0A7Y6BS70)
  5-carboxyamino-1-(5-phospho-D-ribosyl)imidazole + H(+) = 5-amino-1-(5-phospho-D-ribosyl)imidazole-4-carboxylate [RHEA:13193]

Sub-pathway: 5-amino-1-(5-phospho-D-ribosyl)imidazole-4-carboxamide from 5-amino-1-(5-phospho-D-ribosyl)imidazole-4-carboxylate
Step 1 of 2: phosphoribosylaminoimidazolesuccinocarboxamide synthase (EC 6.3.2.6). Genes: purC (HP552_02015, A0A7Y6BTD9)
  5-amino-1-(5-phospho-D-ribosyl)imidazole-4-carboxylate + L-aspartate + ATP = (2S)-2-[5-amino-1-(5-phospho-beta-D-ribosyl)imidazole-4-carboxamido]succinate + ADP + phosphate + 2 H(+) [RHEA:22628]
Step 2 of 2: adenylosuccinate lyase (EC 4.3.2.2). Genes: purB (HP552_02010, A0A7Y6BSB0)
  (2S)-2-[5-amino-1-(5-phospho-beta-D-ribosyl)imidazole-4-carboxamido]succinate = 5-amino-1-(5-phospho-beta-D-ribosyl)imidazole-4-carboxamide + fumarate [RHEA:23920]
  N(6)-(1,2-dicarboxyethyl)-AMP = fumarate + AMP [RHEA:16853]

Sub-pathway: formate from 10-formyl-5,6,7,8-tetrahydrofolate
Step 1 of 1: formyltetrahydrofolate deformylase (EC 3.5.1.10). Genes: purU (HP552_26120, A0A7Y6C149)
  (6R)-10-formyltetrahydrofolate + H2O = (6S)-5,6,7,8-tetrahydrofolate + formate + H(+) [RHEA:19833]

Pathway: IMP biosynthesis via de novo pathway (purine metabolism) in Paenibacillus xylanilyticus.
